Halopseudomonas sp. T1L2
========================

Carbohydrate-active enzymes of this genome, by CAZy family (locus or protein name [GenBank protein]).
Taxonomy ID: 3417171
Lineage: cellular organisms; Bacteria; Pseudomonadati; Pseudomonadota; Gammaproteobacteria; Pseudomonadales; Pseudomonadaceae; Halopseudomonas; unclassified Halopseudomonas
Glycoside Hydrolases (GH) in 9 proteins; GlycosylTransferases (GT) in 16 proteins; Carbohydrate Esterases (CE) in 2 proteins; Carbohydrate-Binding Modules (CBM) in 4 proteins

GH3
  HspT1L2_31490 (NagZ) [BGF01910.1]
GH23
  HspT1L2_31620 (SlT) [BGF01923.1]
  HspT1L2_15710 (MltF) [BGQ18803.1]
  HspT1L2_34370 [BGQ16863.1]
GH23+CBM50+CBM50+CBM50
  HspT1L2_31860 [BGQ17114.1]
GH73
  HspT1L2_32630 (FlgJ) [BGF02024.1]
GH103
  HspT1L2_18040 [BGF00565.1]
  HspT1L2_17980 (MltB) [BGF00559.1]
GHnc
  HspT1L2_15810 [BGQ18793.1]
GT2
  HspT1L2_20770 [BGF00838.1]
GT4
  HspT1L2_00200 [BGE98780.1]
  HspT1L2_32260 [BGF01987.1]
  HspT1L2_01780 [BGE98938.1]
GT9
  HspT1L2_00220 (WaaF) [BGE98782.1]
  HspT1L2_00210 (WaaC) [BGE98781.1]
GT19
  HspT1L2_17070 (LpxB) [BGF00468.1]
GT20
  HspT1L2_32070 (GgpS) [BGF01968.1]
GT28
  HspT1L2_00990 (MurG) [BGE98859.1]
GT30
  HspT1L2_17200 (WaaA) [BGF00481.1]
GT51
  HspT1L2_14130 (MrcB) [BGF00174.1]
  HspT1L2_10540 (MtgA) [BGE99814.1]
  HspT1L2_04350 [BGE99195.1]
GT119
  HspT1L2_01000 (FtsW) [BGE98860.1]
  HspT1L2_17970 (RodA) [BGF00558.1]
GTnc
  HspT1L2_32220 (fragment) [BGF01983.1]
CE4
  HspT1L2_09930 (Puue_2) [BGE99753.1]
  HspT1L2_07620 (Puue_1) [BGE99522.1]
CBM50
  HspT1L2_08490 [BGQ19526.1]
  HspT1L2_19810 [BGQ18394.1]
  HspT1L2_17480 (AmiB) [BGF00509.1]